L-homocysteine biosynthesis in Cucumis melo

Class: Amino-acid biosynthesis. Proteins placed by automatic annotation (unreviewed entries).

Sub-pathway: L-homocysteine from S-adenosyl-L-homocysteine
Step 1 of 1: adenosylhomocysteinase (EC 3.13.2.1). Genes: Q9M677, LOC103483461 (A0A1S3AW37), LOC103496953 (A0A1S3C505)
  S-adenosyl-L-homocysteine + H2O = L-homocysteine + adenosine [RHEA:21708]
